Pyrimidine metabolism in Mycobacterium phlei CCUG 21000
Subsystem of EMBL GEMs Mycobacterium phlei CCUG 21000, a genome-scale metabolic model of Mycobacterium phlei CCUG 21000. It holds 3 reactions and 2 genes.
The model file names no subsystems; reactions are grouped by the subsystem or pathway that their identifiers have in BiGG, VMH, KEGG or MetaCyc, so a group may be only a fragment of its pathway.

1. DCTP deaminase, EC 3.5.4.13
   CTP + H+ + H2O → Ammonium + UTP  (cytosol)
   Genes: dcd [WP_003887347_1]

2. ITP:cytidine 5'-phosphotransferase, EC 2.7.1.48
   Cytidine + ITP → CMP + H+ + IDP  (cytosol)
   Genes: DYB71_RS25210 [WP_082803916_1]

3. Uridine kinase (ITP:Uridine), EC 2.7.1.48
   ITP + Uridine → H+ + IDP + UMP  (cytosol)
   Genes: DYB71_RS25210 [WP_082803916_1]